# Aradu.VS60N targets (part 1 of 2)

Organism: Arachis duranensis
Source: PlantRegMap
Method: promoter scan with the factor's binding motif, no further support

Genes with the motif in their promoter (2935):
Aradu.G3R8R, Aradu.JB4XJ, Aradu.V5DBD, Aradu.KC643, Aradu.GL7T6, Aradu.UL8XP, Aradu.J8H2F, Aradu.M1HQE, Aradu.W3AUF, Aradu.4UX7L, Aradu.FE88X, Aradu.CXC2W, Aradu.WEZ9F, Aradu.AGQ1J, Aradu.VD0LU, Aradu.Q507J, Aradu.HE75Y, Aradu.C3R4X, Aradu.2W1FL, Aradu.2EQ55, Aradu.230WM, Aradu.5A1GI, Aradu.ZNB2J, Aradu.QWP4U, Aradu.W3VQB,
Aradu.U3WDL, Aradu.C2P73, Aradu.4S9LT, Aradu.DEM7Q, Aradu.6N79J, Aradu.PJ78V, Aradu.8RX2Y, Aradu.8I52F, Aradu.P9YG3, Aradu.03WW6, Aradu.D8W3H, Aradu.JNW1V, Aradu.Y0PXR, Aradu.TPT08, Aradu.ZS4C4, Aradu.U1ZNR, Aradu.CZW32, Aradu.S8680, Aradu.161U1, Aradu.YT4C2, Aradu.6Y89W, Aradu.ETD4B, Aradu.V0MLS, Aradu.I22YL, Aradu.9P822,
Aradu.WA79I, Aradu.ETA3D, Aradu.IZK56, Aradu.3NZ1R, Aradu.1SD0Q, Aradu.G88H9, Aradu.1AJ1T, Aradu.377X2, Aradu.274X2, Aradu.JV6V7, Aradu.3ZA95, Aradu.6J1TG, Aradu.R6KHS, Aradu.PNV3Z, Aradu.VN2E2, Aradu.NA9YP, Aradu.4S63Z, Aradu.D1W40, Aradu.JFW6W, Aradu.535BG, Aradu.2T5ER, Aradu.X1N26, Aradu.ZS8M3, Aradu.L59VH, Aradu.VQ4A8,
Aradu.IV5XG, Aradu.U677M, Aradu.X2EX1, Aradu.130HL, Aradu.BAL6K, Aradu.H8J4S, Aradu.V4VHC, Aradu.CI6DE, Aradu.73ZLX, Aradu.LBM8H, Aradu.BG4KA, Aradu.J2KBL, Aradu.Q9H8I, Aradu.M0247, Aradu.X24K9, Aradu.Z693C, Aradu.679SZ, Aradu.1XR4F, Aradu.KV1U9, Aradu.9XD9U, Aradu.KY001, Aradu.M0D3D, Aradu.5M43J, Aradu.UBY9D, Aradu.8MQ3C,
Aradu.CT0FI, Aradu.CW19Q, Aradu.51YWZ, Aradu.J6I5C, Aradu.Z0GPS, Aradu.A5KPD, Aradu.Q0E4A, Aradu.XC1WF, Aradu.1ST4W, Aradu.W3QNR, Aradu.59YA3, Aradu.J2W1Q, Aradu.U3MW6, Aradu.PG2U7, Aradu.UQP4Y, Aradu.W5JRX, Aradu.32A9T, Aradu.WS1M9, Aradu.Y3NX2, Aradu.EI0JF, Aradu.1SG73, Aradu.FH3GQ, Aradu.X0RNL, Aradu.K3RLW, Aradu.G4UPX,
Aradu.ZRQ5L, Aradu.23VQH, Aradu.I664D, Aradu.I821L, Aradu.CV497, Aradu.JD2JG, Aradu.FSG5R, Aradu.0UW5N, Aradu.DT0R5, Aradu.1K1MI, Aradu.FN6IF, Aradu.W4N8R, Aradu.TBV51, Aradu.BR0NQ, Aradu.WJE7I, Aradu.HR1QJ, Aradu.M8JHF, Aradu.PCS1H, Aradu.FA32V, Aradu.8SL6P, Aradu.K5JHZ, Aradu.LHY14, Aradu.E1338, Aradu.5ZW8L, Aradu.Y8KYC,
Aradu.LQL2B, Aradu.UH3IY, Aradu.96WXG, Aradu.U37M2, Aradu.IW7Z9, Aradu.E74TS, Aradu.E3LII, Aradu.P11AK, Aradu.AEM2M, Aradu.NF3KK, Aradu.KQ3G2, Aradu.P28V8, Aradu.Q3XX4, Aradu.AHY1U, Aradu.I44PB, Aradu.55ZUX, Aradu.MJ134, Aradu.33TM5, Aradu.Q9C2A, Aradu.MHM2N, Aradu.1DI02, Aradu.DT9DS, Aradu.N9DXP, Aradu.X018C, Aradu.NV91Q,
Aradu.19RY6, Aradu.LZD95, Aradu.110AG, Aradu.BZ12G, Aradu.ZV6IK, Aradu.CY5GH, Aradu.P72BL, Aradu.BL8NF, Aradu.9F1DZ, Aradu.QF8ER, Aradu.104Z2, Aradu.8T9B7, Aradu.C9RLJ, Aradu.0KH4T, Aradu.8011U, Aradu.1E0HC, Aradu.NQ5JJ, Aradu.F8DM0, Aradu.KNP7I, Aradu.LZ0GU, Aradu.EEM8I, Aradu.K09ZP, Aradu.AT3ZW, Aradu.RX3NU, Aradu.ZR9ZC,
Aradu.3C7YP, Aradu.E36SP, Aradu.M8SRT, Aradu.28PRF, Aradu.VI1R5, Aradu.EX52R, Aradu.LT7FD, Aradu.17R9J, Aradu.7470I, Aradu.54E80, Aradu.54LIP, Aradu.U61TW, Aradu.KS17M, Aradu.10CRI, Aradu.B57IV, Aradu.CR4J4, Aradu.456DR, Aradu.W3VUI, Aradu.D0VIG, Aradu.DJ63N, Aradu.GRE8B, Aradu.BSP9G, Aradu.66DLZ, Aradu.2J11G, Aradu.DKN9G,
Aradu.5G6NQ, Aradu.R42ZP, Aradu.C7X3Q, Aradu.BV189, Aradu.Z7Y1P, Aradu.8Q40H, Aradu.37QTV, Aradu.9IZ38, Aradu.M8KJJ, Aradu.2KP6G, Aradu.7LQ2A, Aradu.AX7JB, Aradu.09T47, Aradu.3M7YF, Aradu.XI9LU, Aradu.TV3YY, Aradu.MQT1Y, Aradu.XCH0C, Aradu.HQ4AU, Aradu.D90BF, Aradu.GGF41, Aradu.P6Q4D, Aradu.HC4TT, Aradu.LV0K6, Aradu.EWZ0P,
Aradu.ZY3JK, Aradu.9AJ25, Aradu.ZB3GG, Aradu.7JG8Z, Aradu.UAB6A, Aradu.CVS4L, Aradu.NAT4H, Aradu.185U9, Aradu.V1SVR, Aradu.FNF23, Aradu.E8W7M, Aradu.8J509, Aradu.T0KCG, Aradu.JV6J2, Aradu.4206R, Aradu.X0L98, Aradu.T6ZAW, Aradu.7I8PK, Aradu.454TG, Aradu.P6G7K, Aradu.M360I, Aradu.M694K, Aradu.U37VI, Aradu.5B90X, Aradu.D1GNJ,
Aradu.C4U4P, Aradu.G3XBG, Aradu.QR1UU, Aradu.K8QZY, Aradu.0H7N0, Aradu.1R01P, Aradu.56PCA, Aradu.GF39G, Aradu.FTI95, Aradu.VTE0U, Aradu.BR0JN, Aradu.ADT2B, Aradu.ASG4G, Aradu.N0QW2, Aradu.YUU24, Aradu.QBQ75, Aradu.G1CDJ, Aradu.F3N4L, Aradu.5QJ48, Aradu.TNI2G, Aradu.T1DCS, Aradu.58D6P, Aradu.JPN6T, Aradu.8T4QK, Aradu.FX72E,
Aradu.9H1K7, Aradu.LBU2P, Aradu.GS1LY, Aradu.B6WSD, Aradu.XBM41, Aradu.TTL74, Aradu.CS6JB, Aradu.LIE0U, Aradu.D3YQ8, Aradu.BGJ4E, Aradu.I7XNM, Aradu.Z9NYC, Aradu.K4XRI, Aradu.EB5L3, Aradu.V4ARJ, Aradu.5J2XK, Aradu.N0YGL, Aradu.QM719, Aradu.NFH0D, Aradu.C0BWS, Aradu.55X1N, Aradu.U7LAH, Aradu.P535S, Aradu.KYD7Z, Aradu.KYI0J,
Aradu.F3JW2, Aradu.FG29C, Aradu.JV242, Aradu.VU9CQ, Aradu.169AP, Aradu.43KV4, Aradu.N8ADY, Aradu.KQ4EG, Aradu.YL9QE, Aradu.L4IDY, Aradu.PDE02, Aradu.YL141, Aradu.JD5ZU, Aradu.9K9BG, Aradu.FV17L, Aradu.G40SC, Aradu.2H1TE, Aradu.HZ8IS, Aradu.X9ZB3, Aradu.SX22B, Aradu.Q2W1L, Aradu.N6FMH, Aradu.GNI63, Aradu.L7SUI, Aradu.6G97K,
Aradu.E5D80, Aradu.09EWS, Aradu.18BLS, Aradu.E20QS, Aradu.4I166, Aradu.2SS2B, Aradu.0ZI26, Aradu.N728N, Aradu.72SHM, Aradu.8Z4L7, Aradu.15LHT, Aradu.VK4Q9, Aradu.V15EE, Aradu.G7CTI, Aradu.HUP7E, Aradu.SW1CB, Aradu.5ZC8J, Aradu.IY93L, Aradu.N6M6P, Aradu.VYK8G, Aradu.LSL3G, Aradu.0VE03, Aradu.9IJ46, Aradu.RGC9H, Aradu.X36Q4,
Aradu.KK9GE, Aradu.D4KZD, Aradu.62JD9, Aradu.UVD4E, Aradu.IID48, Aradu.469I1, Aradu.LL6JS, Aradu.FG7MN, Aradu.TBW5M, Aradu.U9G17, Aradu.EQ095, Aradu.B62PP, Aradu.E25JL, Aradu.RN7D6, Aradu.7C164, Aradu.6Z78F, Aradu.ZSR47, Aradu.U28FQ, Aradu.IQ69H, Aradu.9SB6V, Aradu.CZQ8X, Aradu.UP0YA, Aradu.SN12S, Aradu.810XL, Aradu.91V4X,
Aradu.R9K0P, Aradu.W0VZ5, Aradu.D2MSY, Aradu.MM04T, Aradu.S7Z97, Aradu.L5IGM, Aradu.M6J76, Aradu.GGI7X, Aradu.V874L, Aradu.RH8BS, Aradu.YVR6H, Aradu.D871C, Aradu.M1ZGJ, Aradu.7SV97, Aradu.VXK5T, Aradu.7R2WH, Aradu.C27S1, Aradu.24V9G, Aradu.CZI9K, Aradu.K83YT, Aradu.IR9NR, Aradu.T3H89, Aradu.4ER1Z, Aradu.7PT52, Aradu.XVQ8N,
Aradu.GB0MR, Aradu.VS15C, Aradu.I0Y6M, Aradu.5M73P, Aradu.G9994, Aradu.ZIF6R, Aradu.E6WIZ, Aradu.DP0XV, Aradu.T4MNE, Aradu.4EV79, Aradu.V4CDP, Aradu.19Q0U, Aradu.R2Z17, Aradu.2N9HV, Aradu.LS8HD, Aradu.EJB44, Aradu.D42UN, Aradu.GFH4R, Aradu.HKL2R, Aradu.WP30A, Aradu.G7BKV, Aradu.C878I, Aradu.44GS0, Aradu.QES0M, Aradu.262W4,
Aradu.M6P3Z, Aradu.IPN47, Aradu.KXB99, Aradu.749Z1, Aradu.XLP63, Aradu.A76GU, Aradu.HX6U0, Aradu.SDQ6B, Aradu.QD6T9, Aradu.LHZ1K, Aradu.LKW32, Aradu.80TC2, Aradu.R83ZM, Aradu.39VM0, Aradu.17ZWJ, Aradu.132A2, Aradu.MW4UM, Aradu.DSK6H, Aradu.6425Z, Aradu.UEE29, Aradu.E0BPX, Aradu.HBR6D, Aradu.04DG8, Aradu.CLZ5M, Aradu.ACQ5N,
Aradu.E2C31, Aradu.1G05H, Aradu.C4KGF, Aradu.TL8ZR, Aradu.029LX, Aradu.II9DW, Aradu.8LN7M, Aradu.C4STJ, Aradu.9G825, Aradu.10WEW, Aradu.CRB2F, Aradu.IWW5F, Aradu.T1I30, Aradu.ALT43, Aradu.R4F90, Aradu.MS0FC, Aradu.CJ47Z, Aradu.UJ61F, Aradu.M1DIQ, Aradu.K6MA4, Aradu.R4E1U, Aradu.F8XIB, Aradu.S3AS8, Aradu.V3W90, Aradu.QDJ36,
Aradu.3D1TM, Aradu.0W21T, Aradu.4Z7GD, Aradu.QQF5Y, Aradu.719RT, Aradu.VD7GZ, Aradu.DVU64, Aradu.2LP8R, Aradu.W8PQD, Aradu.W6GK8, Aradu.HXR78, Aradu.F0BMK, Aradu.FV97K, Aradu.45B10, Aradu.D1PNR, Aradu.URV45, Aradu.X81GL, Aradu.JQQ3G, Aradu.LF04V, Aradu.N24M6, Aradu.9R07T, Aradu.J8IPD, Aradu.88M7D, Aradu.V2Z0U, Aradu.H5IFQ,
Aradu.92EBJ, Aradu.Q228D, Aradu.BL18R, Aradu.ZMY0L, Aradu.6MI8W, Aradu.RA7IM, Aradu.30227, Aradu.CGM8T, Aradu.VE8JS, Aradu.W37S8, Aradu.G5LST, Aradu.779UX, Aradu.ZMT4V, Aradu.BDC82, Aradu.BXD3B, Aradu.PRM39, Aradu.N7G3E, Aradu.JRR3K, Aradu.P89CD, Aradu.XQ4DR, Aradu.R8MZV, Aradu.0LF45, Aradu.TL04A, Aradu.S2FKH, Aradu.P9H52,
Aradu.LR2WR, Aradu.RC9UC, Aradu.2VV41, Aradu.97H3I, Aradu.P7V2Q, Aradu.QM5NP, Aradu.7KL1P, Aradu.N5GUP, Aradu.T7UUH, Aradu.01Q81, Aradu.SI8I0, Aradu.RN3WX, Aradu.I5ANM, Aradu.143RX, Aradu.Z87LD, Aradu.IXS5D, Aradu.81MY4, Aradu.D5LDP, Aradu.QAR8W, Aradu.18HYX, Aradu.GD1IX, Aradu.P7P3Q, Aradu.0JJ1L, Aradu.7N7GR, Aradu.X7QZC,
Aradu.N1NIY, Aradu.067MN, Aradu.73C42, Aradu.T3QX0, Aradu.V6U0W, Aradu.WBK0P, Aradu.RD1DJ, Aradu.QS9UT, Aradu.Q111W, Aradu.KG1H9, Aradu.71C0J, Aradu.546FD, Aradu.FME4V, Aradu.ZG5UW, Aradu.I7JGL, Aradu.XBG2F, Aradu.UC9WV, Aradu.H4H2K, Aradu.ZE0WK, Aradu.KF4IP, Aradu.ZF73D, Aradu.TA18F, Aradu.725QH, Aradu.FSX7T, Aradu.A13V2,
Aradu.X53BP, Aradu.SR13Z, Aradu.FK6GI, Aradu.XI086, Aradu.H9GLR, Aradu.KB7BY, Aradu.R0QSC, Aradu.PX9A0, Aradu.XP7DA, Aradu.G9RLQ, Aradu.C342H, Aradu.CP7HK, Aradu.YWN27, Aradu.R0QFU, Aradu.2F4YI, Aradu.4E759, Aradu.Y9XM9, Aradu.C18TC, Aradu.Z1026, Aradu.L444P, Aradu.99MWA, Aradu.ASZ67, Aradu.GF6FV, Aradu.GM0TR, Aradu.BT2CM,
Aradu.67AV0, Aradu.41QII, Aradu.P0FWN, Aradu.ZD9MH, Aradu.A797S, Aradu.9HQ0E, Aradu.F3GSA, Aradu.NIR3G, Aradu.TA1GH, Aradu.GG5KP, Aradu.CID5I, Aradu.WH0UE, Aradu.P97BC, Aradu.4M6TJ, Aradu.41W58, Aradu.0M1UL, Aradu.K6KMB, Aradu.A3NA9, Aradu.LSL5X, Aradu.K4TW5, Aradu.W8MVJ, Aradu.Z5PZW, Aradu.QU1VM, Aradu.U0HC6, Aradu.C0YBK,
Aradu.3LG5X, Aradu.NIH31, Aradu.YF7CH, Aradu.W5MUR, Aradu.A24RB, Aradu.85JZK, Aradu.RQN2P, Aradu.W4DF8, Aradu.KJJ3J, Aradu.6R6RB, Aradu.TBW39, Aradu.PVI1D, Aradu.KH0NV, Aradu.MI6KF, Aradu.891AV, Aradu.B7GI8, Aradu.QAR2Q, Aradu.WNZ6N, Aradu.C0UE9, Aradu.JIY1W, Aradu.K60K0, Aradu.20BW4, Aradu.4U2UP, Aradu.STM8E, Aradu.R9XZF,
Aradu.V5PAD, Aradu.C2NBY, Aradu.TS442, Aradu.T2SMW, Aradu.X8LK6, Aradu.MT2DA, Aradu.5R4HH, Aradu.P5G0N, Aradu.Y710Z, Aradu.S21BA, Aradu.QF5KN, Aradu.UGL1W, Aradu.426MY, Aradu.3E1ZE, Aradu.76WTQ, Aradu.ILF0Y, Aradu.JD1N0, Aradu.A45R9, Aradu.R9EDT, Aradu.YI8DE, Aradu.P6B7L, Aradu.3SZ7G, Aradu.DU5UN, Aradu.F8HCE, Aradu.2GB7A,
Aradu.CT66K, Aradu.3Z3WB, Aradu.ARZ2Q, Aradu.5I6E9, Aradu.R9LRR, Aradu.KP12T, Aradu.D7Q6X, Aradu.7Q1FC, Aradu.26K9K, Aradu.AM9Z8, Aradu.N9XG3, Aradu.TI2TK, Aradu.DEI3I, Aradu.W59W1, Aradu.NM4VV, Aradu.MW4LT, Aradu.38TB1, Aradu.0JV1U, Aradu.RG1TI, Aradu.4Q300, Aradu.HBG8N, Aradu.5I43L, Aradu.M53TU, Aradu.TC40J, Aradu.0L5VK,
Aradu.N57FE, Aradu.G8WIE, Aradu.VIW1E, Aradu.30BBS, Aradu.VY5X0, Aradu.I3REE, Aradu.L8GV9, Aradu.B1PDV, Aradu.33SBY, Aradu.Y4C1I, Aradu.LA4G9, Aradu.KY0UG, Aradu.XI0YT, Aradu.UJ86L, Aradu.2HR11, Aradu.KH3GJ, Aradu.Z4BQD, Aradu.V6U3V, Aradu.054T2, Aradu.VW9JZ, Aradu.55G1C, Aradu.QG1J7, Aradu.7E0N8, Aradu.G3CH2, Aradu.GNP91,
Aradu.W9QAZ, Aradu.358EA, Aradu.MW6C3, Aradu.9EK5D, Aradu.C56Y7, Aradu.5PW7J, Aradu.I8XEP, Aradu.VHN7G, Aradu.HQV6L, Aradu.3LE6B, Aradu.MR4N1, Aradu.7BX4H, Aradu.DV49N, Aradu.VS173, Aradu.86C6D, Aradu.XL8EL, Aradu.A78BF, Aradu.T2T0P, Aradu.JX8TL, Aradu.X6LRW, Aradu.RPQ55, Aradu.BKP8V, Aradu.6L4QF, Aradu.70ZIE, Aradu.Q4F0E,
Aradu.1YS5S, Aradu.XK5QW, Aradu.E4SD0, Aradu.8ML5D, Aradu.YS8K9, Aradu.37CBG, Aradu.5IQ6T, Aradu.H4FCU, Aradu.C1HUG, Aradu.01KG4, Aradu.PGT6R, Aradu.73BDU, Aradu.VI2TK, Aradu.RS5KC, Aradu.AT4F1, Aradu.S5MKY, Aradu.4C25F, Aradu.FR1FK, Aradu.C6KUC, Aradu.RG7FA, Aradu.VH05G, Aradu.2ZK8F, Aradu.5ZT49, Aradu.HJQ4Y, Aradu.IYW9D,
Aradu.6AJ68, Aradu.V3782, Aradu.PEH3C, Aradu.CT3RQ, Aradu.JVR5P, Aradu.7R7P7, Aradu.F7Z4Y, Aradu.K7QWY, Aradu.XRX70, Aradu.H2D6Q, Aradu.I7Y6M, Aradu.8C0WH, Aradu.IHP1V, Aradu.L4V0R, Aradu.R12NH, Aradu.8XU5J, Aradu.MM4KN, Aradu.V20AF, Aradu.DW8RE, Aradu.XLI6X, Aradu.FCE0K, Aradu.04Y0M, Aradu.FL1VB, Aradu.32GE1, Aradu.JEU9Y,
Aradu.AR0PR, Aradu.26PK0, Aradu.J9EF1, Aradu.A1VIE, Aradu.J090Y, Aradu.FW8RU, Aradu.26AKA, Aradu.K5WSC, Aradu.G2AH5, Aradu.VXG8Q, Aradu.J6ZTL, Aradu.AA33X, Aradu.T2ULP, Aradu.S1X34, Aradu.CVP8E, Aradu.31ZLJ, Aradu.344E5, Aradu.YHT13, Aradu.1Y11S, Aradu.26FXG, Aradu.0T2FP, Aradu.S7QCH, Aradu.VI96X, Aradu.ZG979, Aradu.LM14U,
Aradu.PP8B2, Aradu.VY3C1, Aradu.ZB9R1, Aradu.52QQD, Aradu.S653S, Aradu.Z3KHT, Aradu.HU0DB, Aradu.XE68Z, Aradu.1JL34, Aradu.V4CWI, Aradu.9J8BC, Aradu.83L4J, Aradu.Y1Q5E, Aradu.07ABD, Aradu.WA3NF, Aradu.XAB7K, Aradu.J5Q2W, Aradu.UD9XR, Aradu.6E1QF, Aradu.Z9GYW, Aradu.PLL31, Aradu.9P3WJ, Aradu.5LD1V, Aradu.BXI1P, Aradu.AVI8G,
Aradu.EKU45, Aradu.P5VH9, Aradu.NQ5RB, Aradu.FH1T2, Aradu.K9HT3, Aradu.QD1UR, Aradu.LC1QH, Aradu.FM8P4, Aradu.U56IQ, Aradu.RE25L, Aradu.L51KP, Aradu.1NR1F, Aradu.77IXI, Aradu.EQF60, Aradu.LU7VG, Aradu.NC53W, Aradu.4LQ1J, Aradu.9L9TA, Aradu.JJ2FT, Aradu.M8CZU, Aradu.3EF6P, Aradu.EK140, Aradu.H9JAG, Aradu.JE7IW, Aradu.G3DPS,
Aradu.IFN67, Aradu.T33AE, Aradu.LG4QY, Aradu.EGP2W, Aradu.R3IRQ, Aradu.IA6YI, Aradu.BR1UF, Aradu.UC6E5, Aradu.M38D2, Aradu.U028U, Aradu.5MK2H, Aradu.24XTD, Aradu.R4QHT, Aradu.25DTU, Aradu.39J5S, Aradu.E9L6H, Aradu.0ME59, Aradu.U9DZ8, Aradu.U9QF3, Aradu.QK9MI, Aradu.NT7KN, Aradu.UCK5W, Aradu.VBL0N, Aradu.7M3QC, Aradu.V8WIK,
Aradu.UB9XA, Aradu.H2X40, Aradu.C881Z, Aradu.0E2FW, Aradu.Y16TP, Aradu.5FC5D, Aradu.9J1D5, Aradu.381YR, Aradu.88XP3, Aradu.UXN6T, Aradu.HTL4X, Aradu.X2S0H, Aradu.ZK18U, Aradu.S4I37, Aradu.ST3ZN, Aradu.DVR6X, Aradu.Y5GD6, Aradu.BD7BL, Aradu.44DMI, Aradu.4W6HY, Aradu.NPY88, Aradu.3TC3I, Aradu.TF9ZM, Aradu.VDA9L, Aradu.BP1MJ,
Aradu.C1IWL, Aradu.I80VP, Aradu.UF6GR, Aradu.3M2V6, Aradu.64B3S, Aradu.A16L8, Aradu.XI84Q, Aradu.N8L6L, Aradu.D0I1J, Aradu.I93LB, Aradu.Q04UM, Aradu.M8PFR, Aradu.445PW, Aradu.283VB, Aradu.80AKC, Aradu.W5GQC, Aradu.0Q24B, Aradu.BMH9A, Aradu.6M72T, Aradu.9P2II, Aradu.KL0CI, Aradu.1DI8R, Aradu.J13GP, Aradu.QA0WA, Aradu.0D4Z0,
Aradu.QR1QP, Aradu.VZG8I, Aradu.FSY41, Aradu.RLI9N, Aradu.4F4WM, Aradu.UX5EF, Aradu.EB9VL, Aradu.C5V4B, Aradu.50VF3, Aradu.GKD84, Aradu.GM44I, Aradu.T0H4B, Aradu.V2N56, Aradu.YVQ0T, Aradu.JLC7N, Aradu.XY1U6, Aradu.IP5IU, Aradu.CH5W8, Aradu.1MJ3W, Aradu.6N96V, Aradu.CRC88, Aradu.X0D1J, Aradu.36B88, Aradu.28ZLL, Aradu.44A4W,
Aradu.NU7EZ, Aradu.C6I59, Aradu.4JM11, Aradu.Z2TGH, Aradu.P6J32, Aradu.AUY5X, Aradu.R9YN6, Aradu.41QE6, Aradu.80C88, Aradu.JL5FQ, Aradu.R9TMR, Aradu.WVP33, Aradu.G76IS, Aradu.LG52R, Aradu.0W3IT, Aradu.1FM9H, Aradu.PL8JZ, Aradu.ZXQ99, Aradu.JS58N, Aradu.KUQ6V, Aradu.R62M8, Aradu.NT7NC, Aradu.J5KR5, Aradu.AA5PY, Aradu.S7FXD,
Aradu.4E5EC, Aradu.85G1X, Aradu.EA8UV, Aradu.D5AMP, Aradu.YB498, Aradu.15BP1, Aradu.K2WQP, Aradu.EIE9G, Aradu.A75ZA, Aradu.U8NM7, Aradu.QCL8X, Aradu.UK6QI, Aradu.F2BPR, Aradu.VUW7M, Aradu.L2VR3, Aradu.U8QE6, Aradu.ZCK34, Aradu.9L87M, Aradu.NZ4WV, Aradu.QI4L1, Aradu.11IDU, Aradu.E72ZJ, Aradu.X7413, Aradu.J93DN, Aradu.4985V,
Aradu.DA52Z, Aradu.XQZ5U, Aradu.T61Z7, Aradu.TA4YU, Aradu.F6LRA, Aradu.C102A, Aradu.7F28B, Aradu.Q2NKZ, Aradu.EJ66Y, Aradu.58WGM, Aradu.IWP5F, Aradu.15AHP, Aradu.65Y8V, Aradu.RN6JQ, Aradu.PY0W5, Aradu.FJ0CY, Aradu.TYG98, Aradu.0S9KB, Aradu.EK7NB, Aradu.7A50F, Aradu.ZV9H6, Aradu.H45WH, Aradu.VG8PL, Aradu.GCV2U, Aradu.P0MQQ,
Aradu.73CYH, Aradu.G38ML, Aradu.H41AY, Aradu.2GQ7A, Aradu.P4R4T, Aradu.TF5Y1, Aradu.X9ZNE, Aradu.15REA, Aradu.Y8ZI5, Aradu.5GC74, Aradu.2879T, Aradu.SV32V, Aradu.XZ1ZW, Aradu.49Y5V, Aradu.5K5I7, Aradu.R9J9C, Aradu.DV9QN, Aradu.JYC3Z, Aradu.T1HSP, Aradu.VRV7I, Aradu.A3EVG, Aradu.T0KE9, Aradu.20BN9, Aradu.PI7D5, Aradu.0GK1P,
Aradu.MKG78, Aradu.GGX1Q, Aradu.91876, Aradu.P61WZ, Aradu.93UPL, Aradu.39ZGZ, Aradu.U4ECT, Aradu.E6490, Aradu.0YT2V, Aradu.MC16W, Aradu.62CWM, Aradu.JA3RR, Aradu.1N65D, Aradu.N624Z, Aradu.Z2S9N, Aradu.H9PD9, Aradu.M0ZRG, Aradu.ZH9JR, Aradu.VR1LX, Aradu.H76RB, Aradu.D8YGQ, Aradu.BAC3I, Aradu.AGD1Y, Aradu.A8QIM, Aradu.66YPP,
Aradu.4VU7R, Aradu.RZ05D, Aradu.RV5FT, Aradu.5KK7K, Aradu.87BWV, Aradu.5DG68, Aradu.7B5LR, Aradu.I0KDY, Aradu.J35A1, Aradu.N1MVU, Aradu.K270P, Aradu.CHY0L, Aradu.PJ5MX, Aradu.5I35R, Aradu.B1SF7, Aradu.8NK41, Aradu.I4WTG, Aradu.IU8VU, Aradu.KUB07, Aradu.3HR4G, Aradu.GD8PU, Aradu.JC17G, Aradu.RBU21, Aradu.GHV9J, Aradu.TT5YU,
Aradu.BT0KU, Aradu.GWI8T, Aradu.W2VYJ, Aradu.YC25B, Aradu.3E55M, Aradu.8K8HF, Aradu.TU9RX, Aradu.VS58R, Aradu.X6C11, Aradu.LEK83, Aradu.D8UEG, Aradu.QQ3CC, Aradu.SCE2E, Aradu.08H0Q, Aradu.72IBH, Aradu.IQK2T, Aradu.35Z4P, Aradu.C67FQ, Aradu.VB1DL, Aradu.AKN5A, Aradu.2597P, Aradu.D77X5, Aradu.S6TIM, Aradu.PN741, Aradu.H9IK5,
Aradu.11Z0M, Aradu.4D46G, Aradu.TY7A4, Aradu.598J8, Aradu.82TAC, Aradu.XDE3N, Aradu.JHI2F, Aradu.6R3YG, Aradu.C014Z, Aradu.157ST, Aradu.SCT5J, Aradu.73QU0, Aradu.W4X53, Aradu.HM062, Aradu.7T7GF, Aradu.P6AFP, Aradu.U7EQR, Aradu.S2QV2, Aradu.6V6HA, Aradu.DRT1C, Aradu.ZA6BZ, Aradu.BKX2Z, Aradu.71U5F, Aradu.R66UF, Aradu.07E2R,
Aradu.V92BV, Aradu.7B9PZ, Aradu.U9IPR, Aradu.221V8, Aradu.L6CN7, Aradu.R8ADM, Aradu.G7LHJ, Aradu.4V3WP, Aradu.L2XCF, Aradu.1GY3R, Aradu.IB5A8, Aradu.W6AG6, Aradu.I2XBY, Aradu.6G8DF, Aradu.FEY0N, Aradu.Q4WMH, Aradu.B0RGQ, Aradu.54HQG, Aradu.J0AF9, Aradu.FI2RL, Aradu.03JUT, Aradu.CY3QH, Aradu.JQQ62, Aradu.K0ZK9, Aradu.I9VXB,
Aradu.MSQ49, Aradu.PUN7W, Aradu.W7ARC, Aradu.EF31N, Aradu.WAA1S, Aradu.ZE8WS, Aradu.5W8QP, Aradu.1Y660, Aradu.JV5EQ, Aradu.780AB, Aradu.CMW02, Aradu.IP6R3, Aradu.8F1XT, Aradu.PK283, Aradu.JVL5C, Aradu.LC3C1, Aradu.Y4KCH, Aradu.VH19Q, Aradu.4D2H2, Aradu.G7BLY, Aradu.NU4M5, Aradu.7Z2RH, Aradu.B035Y, Aradu.S6K6E, Aradu.X6QN1,
Aradu.G8QGB, Aradu.BS8N9, Aradu.BT2BS, Aradu.KP8IM, Aradu.PI1VW, Aradu.INY0U, Aradu.C6MXA, Aradu.PFR3P, Aradu.EX5YL, Aradu.L0E9K, Aradu.6X9VQ, Aradu.S7CEF, Aradu.X7PMY, Aradu.CT18S, Aradu.WFC0U, Aradu.E6K4L, Aradu.EG7VW, Aradu.QJF7N, Aradu.XQF70, Aradu.03S22, Aradu.7286N, Aradu.N5Z06, Aradu.C0X4T, Aradu.Q04ZM, Aradu.MF82K,
Aradu.9Q93X, Aradu.JCT0J, Aradu.22CQX, Aradu.GA601, Aradu.637TZ, Aradu.3BG6B, Aradu.44R1C, Aradu.PNK28, Aradu.UHQ86, Aradu.VNY1Z, Aradu.PW2UM, Aradu.G93SV, Aradu.T6HF1, Aradu.3UB0L, Aradu.PD4CT, Aradu.C5BHR, Aradu.7ZI8V, Aradu.W6JZF, Aradu.Q55UA, Aradu.CM4PY, Aradu.0124J, Aradu.45HPY, Aradu.M0QVM, Aradu.77HIB, Aradu.NJI26,
Aradu.0UT8M, Aradu.7AQ1B, Aradu.U7SFR, Aradu.238W9, Aradu.VK72F, Aradu.V16UC, Aradu.WK5VL, Aradu.VV3RK, Aradu.09I0I, Aradu.K5WF1, Aradu.91PLW, Aradu.LW9UU, Aradu.P6ASJ, Aradu.KZP7X, Aradu.UTN5Z, Aradu.HK1JB, Aradu.59PWI, Aradu.GBA1E, Aradu.19YSM, Aradu.XE5HD, Aradu.2C7V1, Aradu.6IJ1E, Aradu.P4JL0, Aradu.M5IER, Aradu.IS5KZ,
Aradu.TB2SU, Aradu.5YQ7H, Aradu.H95GE, Aradu.VL3AQ, Aradu.2W73N, Aradu.JQ50R, Aradu.N2SI1, Aradu.53TU3, Aradu.X1NLK, Aradu.HAD5C, Aradu.IGS6P, Aradu.R74S0, Aradu.W9K1H, Aradu.5974M, Aradu.Z0IHE, Aradu.H88U3, Aradu.03IBL, Aradu.MW28A, Aradu.YA876, Aradu.L4G46, Aradu.N2JWT, Aradu.A1BAQ, Aradu.10AEZ, Aradu.R85N5, Aradu.FT7IR,
Aradu.B5BYV, Aradu.4GU9T, Aradu.ZHM8Y, Aradu.A9JYJ, Aradu.SLQ6I, Aradu.UXG76, Aradu.5C50M, Aradu.SH88G, Aradu.UI584, Aradu.PYB81, Aradu.P9TWB, Aradu.MVM33, Aradu.SN9EF, Aradu.NBR6H, Aradu.U13TY, Aradu.N48P2, Aradu.2F4XL, Aradu.7WJ9D, Aradu.IX7GB, Aradu.CW86R, Aradu.97A5I, Aradu.ES0AP, Aradu.Y44CQ, Aradu.P73FJ, Aradu.2Q99X,
Aradu.TD4S7, Aradu.WJ45Z, Aradu.P1CU1, Aradu.39L57, Aradu.C2VRV, Aradu.529CR, Aradu.M9YMG, Aradu.5B569, Aradu.M4EZH, Aradu.F3Z3V, Aradu.HN6JU, Aradu.S3JVB, Aradu.7P0LU, Aradu.X3WS4, Aradu.10ESY, Aradu.ZK8BL, Aradu.0TG7W, Aradu.AP6U8, Aradu.W4CU5, Aradu.WZL20, Aradu.Y391G, Aradu.10B9L, Aradu.9AB51, Aradu.1D4XY, Aradu.62ZMB,
Aradu.F36DY, Aradu.V7PDA, Aradu.L5CRG, Aradu.F2ZMT, Aradu.B1W2E, Aradu.W9JMR, Aradu.9P2SV, Aradu.5Q1K7, Aradu.T12I0, Aradu.CT21N, Aradu.7VK04, Aradu.LUA73, Aradu.35B90, Aradu.QDB5N, Aradu.TB5ZQ, Aradu.2M0JM, Aradu.M4T8Q, Aradu.3W36V, Aradu.X022E, Aradu.R8B39, Aradu.03KYM, Aradu.NA1B0, Aradu.L7CSQ, Aradu.I8U9S, Aradu.SA7AK,
Aradu.05MVI, Aradu.T63XH, Aradu.VIF7D, Aradu.A85Y5, Aradu.1609J, Aradu.3H0BN, Aradu.B4XGA, Aradu.6XE07, Aradu.893EH, Aradu.DK9H9, Aradu.CWM6U, Aradu.4S8GV, Aradu.5NX6V, Aradu.88JWB, Aradu.CBD1T, Aradu.X5UYX, Aradu.1RN6D, Aradu.Q8N4A, Aradu.3L6RF, Aradu.Q587S, Aradu.DK48U, Aradu.UD5RI, Aradu.VV18K, Aradu.F84KR, Aradu.64IL2,
Aradu.ZT75X, Aradu.UH80N, Aradu.35EYG, Aradu.ZYA01, Aradu.76BXR, Aradu.QPP5I, Aradu.276FV, Aradu.J7N5K, Aradu.C5AKB, Aradu.S0YMC, Aradu.6PA1A, Aradu.Q2WGT, Aradu.U7Z4S, Aradu.YT8VJ, Aradu.1N8DM, Aradu.WS1DL, Aradu.Z8VLV, Aradu.YG5JS, Aradu.3E2SZ, Aradu.Z8LVK, Aradu.L5GD0, Aradu.4I0D6, Aradu.TST6W, Aradu.CI3JS, Aradu.DJ0H7
